D-glycero-D-manno-heptose 7-phosphate biosynthesis in Sulfurovum riftiae

Class: Carbohydrate biosynthesis. Proteins placed by automatic annotation (unreviewed entries).

Sub-pathway: D-glycero-alpha-D-manno-heptose 7-phosphate and D-glycero-beta-D-manno-heptose 7-phosphate from sedoheptulose 7-phosphate
Step 1 of 1: D-sedoheptulose-7-phosphate isomerase (EC 5.3.1.28). Genes: gmhA (AS592_05850, A0A151CFV6)
  2 D-sedoheptulose 7-phosphate = D-glycero-alpha-D-manno-heptose 7-phosphate + D-glycero-beta-D-manno-heptose 7-phosphate [RHEA:27489]
